One subsystem of 8030 (GEMsforTrophicLevels), a genome-scale metabolic model of Salmo salar: 519 reactions and 130 genes (part 3 of 4).

269. Beta Oxidation of Long Chain Fatty Acid, EC 4.2.1.74
   2 CoA + 2 H2O + 2 NAD+ + 2 O2 + tetracosanoyl-CoA → 2 acetyl-CoA + eicosanoyl-CoA + 2 H+ + 2 H2O2 + 2 NADH  (peroxisome)
   Genes: ((ENSSSAG00000044969 or ENSSSAG00000045640) and (hsd17b4 or ENSSSAG00000078154) and (ENSSSAG00000039321 or LOC100380782)) or ((ENSSSAG00000044969 or ENSSSAG00000045640) and (ENSSSAG00000039321 or LOC100380782) and (ENSSSAG00000052819 or ehhadh))

270. Beta Oxidation of Long Chain Fatty Acid, EC 4.2.1.74
   CoA + eicosanoyl-CoA + H2O + NAD+ + O2 → acetyl-CoA + H+ + H2O2 + NADH + stearoyl-CoA  (peroxisome)
   Genes: ((ENSSSAG00000044969 or ENSSSAG00000045640) and (hsd17b4 or ENSSSAG00000078154) and (ENSSSAG00000039321 or LOC100380782)) or ((ENSSSAG00000044969 or ENSSSAG00000045640) and (ENSSSAG00000039321 or LOC100380782) and (ENSSSAG00000052819 or ehhadh))

271. Beta Oxidation of Long Chain Fatty Acid, EC 2.3.1.16
   CoA + H2O + NAD+ + O2 + stearoyl-CoA → acetyl-CoA + H+ + H2O2 + NADH + palmitoyl-CoA  (peroxisome)
   Genes: ((ENSSSAG00000044969 or ENSSSAG00000045640) and (hsd17b4 or ENSSSAG00000078154) and (ENSSSAG00000039321 or LOC100380782)) or ((ENSSSAG00000044969 or ENSSSAG00000045640) and (ENSSSAG00000039321 or LOC100380782) and (ENSSSAG00000052819 or ehhadh))

272. Beta Oxidation of Long Chain Fatty Acid, EC 4.2.1.74
   4 CoA + 4 H2O + 4 NAD+ + 4 O2 + palmitoyl-CoA → 4 acetyl-CoA + 4 H+ + 4 H2O2 + 4 NADH + octanoyl-CoA  (peroxisome)
   Genes: ((ENSSSAG00000044969 or ENSSSAG00000045640) and (hsd17b4 or ENSSSAG00000078154) and (ENSSSAG00000039321 or LOC100380782)) or ((ENSSSAG00000044969 or ENSSSAG00000045640) and (ENSSSAG00000039321 or LOC100380782) and (ENSSSAG00000052819 or ehhadh))

273. Palmitoyl Coenzyme A:L-Carnitine O-Palmitoyltransferase, EC 2.3.1.21
   L-carnitine + palmitoyl-CoA ⇌ CoA + L-palmitoylcarnitine  (peroxisome)
   Genes: (ENSSSAG00000051013 or LOC106587782 or LOC100136416) and cpt2
   Evidence: PMID 1735445, 1988962, 2355017, 6361812, 7892212

274. Fatty Acid Beta Oxidation (C16->C14), Peroxisomal
   CoA + H2O + NAD+ + O2 + palmitoyl-CoA → acetyl-CoA + H+ + H2O2 + myristoyl-CoA + NADH  (peroxisome)
   Genes: (ENSSSAG00000044969 or ENSSSAG00000045640) and (ENSSSAG00000052819 or ehhadh) and (hsd17b4 or ENSSSAG00000078154) and (ENSSSAG00000039321 or LOC100380782)
   Evidence: PMID 11411544, 7876265

275. Fatty Acid Beta Oxidation (C14->C12), Peroxisomal
   CoA + H2O + myristoyl-CoA + NAD+ + O2 → acetyl-CoA + H+ + H2O2 + lauroyl-CoA + NADH  (peroxisome)
   Genes: (ENSSSAG00000044969 or ENSSSAG00000045640) and (ENSSSAG00000052819 or ehhadh) and (hsd17b4 or ENSSSAG00000078154) and (ENSSSAG00000039321 or LOC100380782)
   Evidence: PMID 11411544

276. Fatty Acid Beta Oxidation (C12->C10), Peroxisomal
   CoA + H2O + lauroyl-CoA + NAD+ + O2 → acetyl-CoA + decanoyl-CoA + H+ + H2O2 + NADH  (peroxisome)
   Genes: (ENSSSAG00000044969 or ENSSSAG00000045640) and (ENSSSAG00000052819 or ehhadh) and (hsd17b4 or ENSSSAG00000078154) and (ENSSSAG00000039321 or LOC100380782)
   Evidence: PMID 11411544

277. Fatty Acid Beta Oxidation (C10->C8), Peroxisomal
   CoA + decanoyl-CoA + H2O + NAD+ + O2 → acetyl-CoA + H+ + H2O2 + NADH + octanoyl-CoA  (peroxisome)
   Genes: (ENSSSAG00000044969 or ENSSSAG00000045640) and (ENSSSAG00000052819 or ehhadh) and (hsd17b4 or ENSSSAG00000078154) and (ENSSSAG00000039321 or LOC100380782)
   Evidence: PMID 11411544

278. Fatty Acid Beta Oxidation (C24->C22), Peroxisomal
   CoA + H2O + NAD+ + O2 + tetracosanoyl-CoA → acetyl-CoA + docosanoyl-CoA + H+ + H2O2 + NADH  (peroxisome)
   Genes: (ENSSSAG00000044969 or ENSSSAG00000045640) and (ENSSSAG00000052819 or ehhadh) and (hsd17b4 or ENSSSAG00000078154) and (ENSSSAG00000039321 or LOC100380782)

279. Fatty Acid Beta Oxidation (C22->C20), Peroxisomal
   CoA + docosanoyl-CoA + H2O + NAD+ + O2 → acetyl-CoA + eicosanoyl-CoA + H+ + H2O2 + NADH  (peroxisome)
   Genes: (ENSSSAG00000044969 or ENSSSAG00000045640) and (ENSSSAG00000052819 or ehhadh) and (hsd17b4 or ENSSSAG00000078154) and (ENSSSAG00000039321 or LOC100380782)
   Evidence: PMID 11124748

280. Transport into the Mitochondria (Carnitine)
   hexacosanoylcarnitine [cytosol] ⇌ hexacosanoylcarnitine [mitochondria]
   Genes: slc25a20 or ENSSSAG00000080536

281. Heptadecanoate Transport into the Mitochondria, EC 1.1.1.88
   heptadecanoylcarnitine [cytosol] ⇌ heptadecanoylcarnitine [mitochondria]
   Genes: slc25a20 or ENSSSAG00000080536
   Evidence: PMID 14598172

282. Lecithin-Cholesterol Acyltransferase, EC 2.3.1.43
   cholesterol + PC-LD pool → cholesterol-ester pool + 2-lysolecithin pool  (extracellular)
   Genes: LOC106573639 or LOC106586453 or lcat
   Evidence: PMID 11435418, 11966470

283. Transport into the Mitochondria (Carnitine)
   tetracosanoylcarnitine [cytosol] ⇌ tetracosanoylcarnitine [mitochondria]
   Genes: slc25a20 or ENSSSAG00000080536

284. Transport into the Mitochondria (Carnitine), EC 4.4.1.5
   (6Z,9Z)-octadecadienoylcarnitine [cytosol] ⇌ (6Z,9Z)-octadecadienoylcarnitine [mitochondria]
   Genes: slc25a20 or ENSSSAG00000080536

285. Transport into the Mitochondria (Carnitine)
   linoleic-carnitine [cytosol] ⇌ linoleic-carnitine [mitochondria]
   Genes: slc25a20 or ENSSSAG00000080536

286. Transport into the Mitochondria (Carnitine)
   gamma-linolenoylcarnitine [cytosol] ⇌ gamma-linolenoylcarnitine [mitochondria]
   Genes: slc25a20 or ENSSSAG00000080536

287. Malonyl Coenzyme A-Acp Transacylase, Mitochondrial, EC 2.3.1.39
   malonyl-CoA + [ACP] ⇌ CoA + malonyl-[ACP]  (mitochondria)
   Genes: LOC100380708 or LOC106576431
   Evidence: PMID 12882974

288. Transport into the Mitochondria (Carnitine), EC 1.14.13.39
   (15Z)-tetracosenoylcarnitine [cytosol] ⇌ (15Z)-tetracosenoylcarnitine [mitochondria]
   Genes: slc25a20 or ENSSSAG00000080536

289. Transport into the Cytosol from Peroxisome (Carnitine)
   O-propanoylcarnitine [peroxisome] → O-propanoylcarnitine [cytosol]
   Evidence: PMID 7654220

290. Transport into the Mitochondria from Cytosol (Carnitine)
   O-propanoylcarnitine [cytosol] ⇌ O-propanoylcarnitine [mitochondria]
   Genes: slc25a20 or ENSSSAG00000080536
   Evidence: PMID 7654220

291. Peroxisomal Lumped Long Chain Fatty Acid Oxidation, EC 3.1.4.17
   3 CoA + 3 H2O + 3 NAD+ + 2 O2 + Pristanoyl Coenzyme A → acetyl-CoA + 5 H+ + 2 H2O2 + 3 NADH + 2 propanoyl-CoA + 4,8-Dimethylnonanoyl Coenzyme A  (peroxisome)
   Genes: (ENSSSAG00000044969 or ENSSSAG00000045640) and (ENSSSAG00000052819 or ehhadh) and (hsd17b4 or ENSSSAG00000078154) and acox3
   Evidence: PMID 11591435, 12814641, 15599942, 1679347, 7487879, 8188243

292. Carnitine Dimethyl Nonanoyl Transferase, Revsible, Peroxisomal, EC 2.3.1.7
   L-carnitine + 4,8-Dimethylnonanoyl Coenzyme A ⇌ CoA + 4,8-dimethylnonanoylcarnitine  (peroxisome)
   Genes: LOC106576069 or ENSSSAG00000047524 or ENSSSAG00000047929 or LOC106606002 or ENSSSAG00000048804 or ENSSSAG00000050280 or LOC106596185 or crata or ENSSSAG00000081327
   Evidence: PMID 15464416, 7829107

293. Pentadecanoate Transport into the Mitochondria, EC 4.2.1.17
   pentadecanoylcarnitine [cytosol] ⇌ pentadecanoylcarnitine [mitochondria]
   Genes: slc25a20 or ENSSSAG00000080536
   Evidence: PMID 14598172

294. Peroxisomal Acyl Coenzyme A Thioesterase
   H2O + Pristanoyl Coenzyme A → CoA + H+ + pristanic acid  (peroxisome)
   Genes: ENSSSAG00000005380 or LOC106607018 or ENSSSAG00000054447 or ENSSSAG00000056105 or ENSSSAG00000068509
   Evidence: PMID 10944470

295. Long-Chain-Aldehyde Dehydrogenase, EC 1.2.1.48
   2(S)-pristanal + H2O + NAD+ ⇌ 2 H+ + NADH + pristanic acid  (peroxisome)
   Evidence: PMID 11356164, 9662422

296. Long-Chain-Fatty-Acid- Coenzyme A Ligase, EC 6.2.1.3
   ATP + CoA + pristanic acid ⇌ (2S)-pristanoyl-CoA + AMP + PPi  (peroxisome)
   Genes: ENSSSAG00000003452 or LOC106568845 or acsl1a or LOC106610003 or LOC106603377 or ENSSSAG00000067207 or LOC106612015 or acsl4 or LOC106604299
   Evidence: PMID 11060359, 11356164

297. Peroxisomal Acyl Coenzyme A Thioesterase
   H2O + phytanoyl-CoA → CoA + H+ + Phytanate  (peroxisome)
   Genes: ENSSSAG00000005380 or LOC106607018 or ENSSSAG00000054447 or ENSSSAG00000056105 or ENSSSAG00000068509
   Evidence: PMID 10944470

298. Transport into the Mitochondria (Carnitine), EC 2.4.99.7
   (6Z,9Z,12Z,15Z)-octadecatetraenoylcarnitine [cytosol] ⇌ (6Z,9Z,12Z,15Z)-octadecatetraenoylcarnitine [mitochondria]
   Genes: slc25a20 or ENSSSAG00000080536

299. Transport into the Mitochondria (Carnitine)
   (9Z,12Z,15Z,18Z,21Z)-tetracosapentaenoylcarnitine [cytosol] ⇌ (9Z,12Z,15Z,18Z,21Z)-tetracosapentaenoylcarnitine [mitochondria]
   Genes: slc25a20 or ENSSSAG00000080536

300. Transport into the Mitochondria (Carnitine), EC 3.6.1.15
   (6Z,9Z,12Z,15Z,18Z)-tetracosapentaenoylcarnitine [cytosol] ⇌ (6Z,9Z,12Z,15Z,18Z)-tetracosapentaenoylcarnitine [mitochondria]
   Genes: slc25a20 or ENSSSAG00000080536

301. Transport into the Mitochondria (Carnitine)
   (9Z,12Z,15Z,18Z)-tetracosatetraenoylcarnitine [cytosol] ⇌ (9Z,12Z,15Z,18Z)-tetracosatetraenoylcarnitine [mitochondria]
   Genes: slc25a20 or ENSSSAG00000080536

302. Transport into the Mitochondria (Carnitine), EC 1.11.1.7
   (5Z,8Z,11Z,14Z,17Z)-eicosapentaenoylcarnitine [cytosol] ⇌ (5Z,8Z,11Z,14Z,17Z)-eicosapentaenoylcarnitine [mitochondria]
   Genes: slc25a20 or ENSSSAG00000080536

303. Transport into the Mitochondria (Carnitine), EC 2.7.1.28
   tetradecenoylcarnitine(5) [cytosol] ⇌ tetradecenoylcarnitine(5) [mitochondria]
   Genes: slc25a20 or ENSSSAG00000080536

304. Long-Chain-Fatty-Acid---Coa Ligase, EC 6.2.1.3
   ATP + CoA + palmitolate → AMP + PPi + (2E)-hexadecenoyl-CoA  (endoplasmic reticulum)
   Genes: ENSSSAG00000003452 or LOC106568845 or acsl1a or ENSSSAG00000034419 or LOC106610003 or LOC106603377 or ENSSSAG00000067207 or LOC106584374 or LOC106612015 or acsl4 or LOC106613839 or LOC106604299
   Evidence: PMID 8584017

305. Long-Chain-Fatty-Acid---Coa Ligase, EC 6.2.1.3
   ATP + CoA + 8 H+ + stearidonic acid → AMP + PPi + stearoyl-CoA  (endoplasmic reticulum)
   Genes: ENSSSAG00000003452 or LOC106568845 or acsl1a or ENSSSAG00000034419 or LOC106610003 or LOC106603377 or ENSSSAG00000067207 or LOC106584374 or LOC106612015 or acsl4 or LOC106613839 or LOC106604299
   Evidence: PMID 8584017

306. Long-Chain-Fatty-Acid---Coa Ligase, EC 6.2.1.3
   ATP + CoA + linolenate → AMP + gamma-linolenoyl-CoA + PPi  (endoplasmic reticulum)
   Genes: ENSSSAG00000003452 or LOC106568845 or acsl1a or ENSSSAG00000034419 or LOC106610003 or LOC106603377 or ENSSSAG00000067207 or LOC106584374 or LOC106612015 or acsl4 or LOC106613839 or LOC106604299
   Evidence: PMID 8584017

307. RE3103R, EC 3.3.2.9
   gamma-linolenoyl-CoA + H+ + malonyl-CoA → CO2 + CoA + 3-oxo-dihomo-gamma-linolenoyl-CoA  (endoplasmic reticulum)
   Genes: elovl1b or elvol5a or LOC106611586 or elovl6 or elov7 or LOC106599266 or LOC106569200 or elovl2 or elovl5
   Evidence: PMID 10970790

308. Long-Chain-Acyl Coenzyme A Dehydrogenase, EC 2.3.1.86
   3-oxooleoyl-CoA + CoA → acetyl-CoA + palmitoleoyl-CoA  (mitochondria)
   Genes: ((acaa2 or LOC106585052) and hadhb) or ((ENSSSAG00000044969 or ENSSSAG00000045640) and hadhb)

309. 3-Hydroxyacyl Coenzyme A Dehydrogenase, EC 1.1.1.35
   NAD+ + (3S)-3-hydroxylinoleoyl-CoA ⇌ H+ + NADH + 3-oxolinoleoyl-CoA  (cytosol)
   Evidence: PMID 7846063

310. Long-Chain-Fatty-Acid- Coenzyme A Ligase, EC 6.2.1.3
   ATP + CoA + linoleate ⇌ AMP + linoleoyl-CoA + PPi  (mitochondria)
   Genes: ENSSSAG00000003452 or LOC106568845 or acsl1a or LOC106610003 or LOC106603377 or ENSSSAG00000067207 or LOC106612015 or acsl4 or LOC106604299
   Evidence: PMID 10479480, 10675551, 11707336, 9784915

311. Beta Oxidation of Fatty Acid, EC 4.2.1.74
   5 CoA + 3 FAD + 5 H2O + linoleoyl-CoA + 5 NAD+ → 5 acetyl-CoA + 3 FADH2 + 5 H+ + 5 NADH + octanoyl-CoA  (mitochondria)
   Genes: acadm or LOC106563087 or ENSSSAG00000075505

312. Fatty Acid Beta Oxidation (C18:2->C16:2), Mitochondrial
   CoA + FAD + H2O + linoleoyl-CoA + NAD+ → acetyl-CoA + FADH2 + H+ + NADH + 7,10-Hexadecadienoyl Coenzyme A  (mitochondria)
   Genes: (LOC106602820 or ENSSSAG00000079609) and (LOC106611334 or LOC106603767) and hadhb

313. Fatty Acid Beta Oxidation (C16:2->C14:2), Mitochondrial
   CoA + FAD + H2O + NAD+ + 7,10-Hexadecadienoyl Coenzyme A → acetyl-CoA + FADH2 + H+ + NADH + 5,8-Tetradecadienoyl Coenzyme A  (mitochondria)
   Genes: (LOC106602820 or ENSSSAG00000079609) and (LOC106611334 or LOC106603767) and hadhb
   Evidence: PMID 20195903, 20490924

314. Fatty Acid Beta Oxidation (C18:2->C18:2Oh), Mitochondrial
   FAD + H2O + linoleoyl-CoA → FADH2 + 3-Hydroxyoctadecadienoyl Coenzyme A  (mitochondria)
   Genes: (LOC106602820 or ENSSSAG00000079609) and (LOC106611334 or LOC106603767)
   Evidence: PMID 9510849

315. Transport of 3-Hydroxyoctadecadienoyl Coenzyme A from Mitochondria into Cytosol
   3-Hydroxyoctadecadienoyl Coenzyme A [mitochondria] ⇌ 3-Hydroxyoctadecadienoyl Coenzyme A [cytosol]
   Genes: LOC106586586 or LOC100136409
   Evidence: PMID 20511713, 11859412, 16908521, 8001684

316. Long-Chain-Fatty-Acid- Coenzyme A Ligase, EC 6.2.1.3
   ATP + CoA + linoleate ⇌ AMP + linoleoyl-CoA + PPi  (peroxisome)
   Genes: ENSSSAG00000003452 or LOC106568845 or acsl1a or LOC106610003 or LOC106603377 or ENSSSAG00000067207 or LOC106612015 or acsl4 or LOC106604299
   Evidence: PMID 10479480, 10675551, 11707336, 9784915

317. Palmitoyl Coenzyme A:L-Carnitine O-Palmitoyltransferase, EC 2.3.1.21
   L-carnitine + linoleoyl-CoA → CoA + linoleic-carnitine  (peroxisome)
   Genes: (ENSSSAG00000051013 or LOC106587782 or LOC100136416) and cpt2
   Evidence: PMID 1735445, 1988962, 2355017, 6361812, 7892212

318. RE1516X, EC 1.3.99.13
   FAD + linoleoyl-CoA ⇌ FADH2 + trans,cis,cis-2,9,12-octadecatrienoyl-CoA  (peroxisome)
   Genes: ENSSSAG00000039321 or LOC100380782 or acox3
   Evidence: PMID 10407780, 11356167, 8973539

319. RE1517X, EC 1.3.99.13
   cis,cis-palmito-7,10-dienoyl-CoA + FAD ⇌ FADH2 + trans,cis,cis-2,7,10-hexadecatrienoyl-CoA  (peroxisome)
   Genes: ENSSSAG00000039321 or LOC100380782 or acox3
   Evidence: PMID 10407780, 11356167, 8973539

320. RE1518X, EC 1.3.99.13
   cis,cis-myristo-5,8-dienoyl-CoA + FAD ⇌ FADH2 + trans-2-cis,cis-5,8-tetradecatrienoyl-CoA  (peroxisome)
   Genes: ENSSSAG00000039321 or LOC100380782 or acox3
   Evidence: PMID 10407780, 11356167, 8973539

321. 3-Hydroxyacyl Coenzyme A Dehydrogenase, EC 1.1.1.35
   NAD+ + (3S)-3-hydroxy-cis,cis-palmito-7,10-dienoyl-CoA ⇌ H+ + NADH + 3-oxo-cis,cis-7,10-hexadecadienoyl-CoA  (cytosol)
   Evidence: PMID 10407780, 7775433

322. 3-Hydroxyacyl Coenzyme A Dehydrogenase, EC 1.1.1.35
   NAD+ + 3(S)-hydroxy-(5Z,8Z)-tetradecadienoyl-CoA ⇌ H+ + NADH + 3-oxo-cis,cis-5,8-tetradecadienoyl-CoA  (cytosol)
   Evidence: PMID 11451959

323. 3-Hydroxyacyl Coenzyme A Dehydrogenase, EC 1.1.1.35
   NAD+ + (3S)-3-hydroxydodec-cis-6-enoyl-CoA ⇌ H+ + NADH + 3-oxolaur-6-cis-enoyl-CoA  (cytosol)
   Evidence: PMID 11451959

324. 3-Hydroxyacyl Coenzyme A Dehydrogenase, EC 1.1.1.35
   NAD+ + (S)-3-hydroxypalmitoleoyl-CoA ⇌ H+ + NADH + 3-oxopalmitoleoyl-CoA  (cytosol)
   Evidence: PMID 11427448, 7923814, 8319713, 9920399

325. 3-Hydroxyacyl Coenzyme A Dehydrogenase, EC 1.1.1.35
   NAD+ + cis-(3S)-hydroxytetradec-7-enoyl-CoA ⇌ H+ + NADH + 3-oxomyrist-7-enoyl-CoA  (cytosol)
   Evidence: PMID 11427448, 7923814, 8319713, 9920399

326. 3-Hydroxyacyl Coenzyme A Dehydrogenase, EC 1.1.1.35
   NAD+ + 3(S)-3-Hydroxydodecen-(5Z)-Oyl Coenzyme A ⇌ H+ + NADH + 3-Oxolaur-Cis-5-Enoyl Coenzyme A  (cytosol)
   Evidence: PMID 11427448

327. Long-Chain-Fatty-Acid- Coenzyme A Ligase, EC 6.2.1.3
   ATP + CoA + palmitolate → AMP + palmitoleoyl-CoA + PPi  (mitochondria)
   Genes: ENSSSAG00000003452 or LOC106568845 or acsl1a or LOC106610003 or LOC106603377 or ENSSSAG00000067207 or LOC106612015 or acsl4 or LOC106604299
   Evidence: PMID 10479480, 9784915

328. Long-Chain-Fatty-Acid- Coenzyme A Ligase, EC 6.2.1.3
   ATP + CoA + palmitolate → AMP + palmitoleoyl-CoA + PPi  (peroxisome)
   Genes: ENSSSAG00000003452 or LOC106568845 or acsl1a or LOC106610003 or LOC106603377 or ENSSSAG00000067207 or LOC106612015 or acsl4 or LOC106604299
   Evidence: PMID 10479480, 9784915

329. RE2913X, EC 1.3.99.3
   FAD + palmitoleoyl-CoA ⇌ FADH2 + trans,cis-hexadeca-2,9-dienoyl-CoA  (peroxisome)
   Genes: ENSSSAG00000039321 or LOC100380782 or acox3
   Evidence: PMID 1047780, 11135616, 8973539

330. RE2914X, EC 1.3.99.3
   (7Z)-tetradecenoyl-CoA + FAD ⇌ FADH2 + trans,cis-myristo-2,7-dienoyl-CoA  (peroxisome)
   Genes: ENSSSAG00000039321 or LOC100380782 or acox3
   Evidence: PMID 1047780, 11135616, 8973539

331. RE2915M, EC 1.3.99.3
   FADH2 + Trans,Cis-Dodeca-2,5-Dienoyl Coenzyme A ⇌ (5Z)-dodecenoyl-CoA + FAD  (mitochondria)
   Genes: acadm or ENSSSAG00000039321 or LOC106577431 or ENSSSAG00000041671 or acadl or LOC100380782 or LOC106575476
   Evidence: PMID 1047780, 11135616, 8973539

332. RE2915X, EC 1.3.99.3
   FADH2 + Trans,Cis-Dodeca-2,5-Dienoyl Coenzyme A ⇌ (5Z)-dodecenoyl-CoA + FAD  (peroxisome)
   Genes: ENSSSAG00000039321 or LOC100380782 or acox3
   Evidence: PMID 1047780, 11135616, 8973539

333. Enoyl Coenzyme A Hydratase, EC 4.2.1.17
   H2O + Trans,Cis-Dodeca-2,5-Dienoyl Coenzyme A ⇌ 3(S)-3-Hydroxydodecen-(5Z)-Oyl Coenzyme A  (mitochondria)
   Genes: hadhb or ENSSSAG00000052819 or ehhadh or LOC106611334 or LOC106603767 or echs1
   Evidence: PMID 10407780, 7923814, 9568246, 9920399

334. 3-Hydroxyacyl Coenzyme A Dehydrogenase, EC 1.1.1.35
   NAD+ + 3(S)-3-Hydroxydodecen-(5Z)-Oyl Coenzyme A ⇌ H+ + NADH + 3-Oxolaur-Cis-5-Enoyl Coenzyme A  (mitochondria)
   Genes: hadhb or hsd17b10 or LOC123744197 or ENSSSAG00000052819 or ehhadh or LOC106611334 or hsd17b4 or LOC106603767 or ENSSSAG00000078154
   Evidence: PMID 11427448

335. Enoyl Coenzyme A Hydratase, EC 4.2.1.17
   H2O + Trans,Cis-Dodeca-2,5-Dienoyl Coenzyme A ⇌ 3(S)-3-Hydroxydodecen-(5Z)-Oyl Coenzyme A  (peroxisome)
   Genes: ENSSSAG00000052819 or ehhadh
   Evidence: PMID 10407780, 7923814, 9568246, 9920399

336. 3-Hydroxyacyl Coenzyme A Dehydrogenase, EC 1.1.1.35
   NAD+ + 3(S)-3-Hydroxydodecen-(5Z)-Oyl Coenzyme A ⇌ H+ + NADH + 3-Oxolaur-Cis-5-Enoyl Coenzyme A  (peroxisome)
   Genes: ENSSSAG00000052819 or ehhadh or hsd17b4 or ENSSSAG00000078154
   Evidence: PMID 11427448

337. Acyl Coenzyme A Oxidase, EC 1.3.3.6
   cis,cis-myristo-5,8-dienoyl-CoA + O2 → H2O2 + trans-2-cis,cis-5,8-tetradecatrienoyl-CoA  (mitochondria)
   Genes: ENSSSAG00000039321 or LOC100380782
   Evidence: PMID 10407780, 7775433

338. Dodecenoyl Coenzyme A Isomerase, EC 5.3.3.8
   trans-2-cis,cis-5,8-tetradecatrienoyl-CoA ⇌ (3E,5Z,8Z)-Tetradecatrienoyl Coenzyme A  (mitochondria)
   Genes: LOC106606271 or ENSSSAG00000052819 or eci2 or ehhadh or LOC106590083
   Evidence: PMID 10407780, 7775433

339. RE3000M, EC 2.3.1.16
   (3E,5Z,8Z)-Tetradecatrienoyl Coenzyme A ⇌ Trans-2-Cis,Cis-4,8-Tetradecatrienoyl Coenzyme A  (mitochondria)
   Genes: ENSSSAG00000044971
   Evidence: PMID 10407780, 7775433

340. 2,4-Dienoyl Coenzyme A Reductase (NADPH), EC 1.3.1.34
   H+ + NADPH + Trans-2-Cis,Cis-4,8-Tetradecatrienoyl Coenzyme A ⇌ NADP+ + Trans-3-Cis-8-Tetradecadienoyl Coenzyme A  (mitochondria)
   Genes: LOC106580438 or decr1
   Evidence: PMID 10407780, 7775433

341. Dodecenoyl Coenzyme A Isomerase, EC 5.3.3.8
   Trans-2-Cis-8-Tetradecadienoyl Coenzyme A ⇌ Trans-3-Cis-8-Tetradecadienoyl Coenzyme A  (mitochondria)
   Genes: LOC106606271 or ENSSSAG00000052819 or eci2 or ehhadh or LOC106590083
   Evidence: PMID 10407780, 7775433

342. Enoyl Coenzyme A Hydratase, EC 4.2.1.17
   H2O + Trans-2-Cis-8-Tetradecadienoyl Coenzyme A ⇌ (3S)-3-Hydroxy-Cis-8-Tetradecenoyl Coenzyme A  (mitochondria)
   Genes: hadhb or ENSSSAG00000052819 or ehhadh or LOC106611334 or LOC106603767 or echs1
   Evidence: PMID 10407780, 7775433

343. 3-Hydroxyacyl Coenzyme A Dehydrogenase, EC 1.1.1.35
   NAD+ + (3S)-3-Hydroxy-Cis-8-Tetradecenoyl Coenzyme A ⇌ H+ + NADH + 3-Oxo-Cis-8-Tetradecenoyl Coenzyme A  (mitochondria)
   Genes: hsd17b10 or LOC123744197 or ENSSSAG00000052819 or ehhadh or hsd17b4 or ENSSSAG00000078154
   Evidence: PMID 10407780, 7775433

344. Phytanoyl Coenzyme A Dioxygenase, EC 1.14.11.18
   AKG + O2 + 3(S)-Phytanoyl Coenzyme A → CO2 + succinate + 3(S)-2-Hydroxyphytanoyl Coenzyme A  (peroxisome)
   Genes: ENSSSAG00000053964
   Evidence: PMID 8954107

345. RE3072X, EC 1.2.1.3
   3(S)-2-Hydroxyphytanoyl Coenzyme A ⇌ 2(S)-pristanal + formyl-CoA  (peroxisome)
   Genes: ENSSSAG00000010436 or ENSSSAG00000032111 or ENSSSAG00000035943 or ENSSSAG00000039194 or LOC106596819
   Evidence: PMID 10468558

346. Phytanate- Coenzyme A Ligase, EC 6.2.1.24
   ATP + CoA + phytanic acid ⇌ AMP + PPi + 3(S)-Phytanoyl Coenzyme A  (cytosol)
   Evidence: PMID 11356164

347. RE3104, EC 3.3.2.9
   H+ + NADPH + trans-2-cis,cis,cis-8,11,14-eicosatetraenoyl-CoA ⇌ dihomo-gamma-linolenoyl-CoA + NADP+  (endoplasmic reticulum)
   Genes: elovl1b or elov7 or LOC106599266 or LOC106569200
   Evidence: PMID 10970790

348. RE3165R
   dihomo-gamma-linolenoyl-CoA + H+ + malonyl-CoA → CO2 + CoA + 3-oxo-docosa-cis,cis,cis-10,13,16-trienoyl-CoA  (endoplasmic reticulum)
   Genes: elovl1b or elvol5a or LOC106611586 or elovl6 or elov7 or LOC106599266 or LOC106569200 or elovl2 or elovl5
   Evidence: PMID 10970790

349. RE3166R, EC 6.2.1.3
   H+ + NADPH + 3-oxo-docosa-cis,cis,cis-10,13,16-trienoyl-CoA ⇌ NADP+ + 3(S)-hydroxy-10,13,16-all-cis-docosatrienoyl-CoA  (endoplasmic reticulum)
   Genes: elovl1b or elov7 or LOC106599266 or LOC106569200
   Evidence: PMID 10970790

350. RE3167R, EC 1.3.1.70
   3(S)-hydroxy-10,13,16-all-cis-docosatrienoyl-CoA ⇌ H2O + trans,cis,cis,cis-2,10,13,16-docosatetraenoyl-CoA  (endoplasmic reticulum)
   Genes: elovl1b or elov7 or LOC106599266 or LOC106569200
   Evidence: PMID 10970790

351. RE3168R, EC 2.3.1.16
   H+ + NADPH + trans,cis,cis,cis-2,10,13,16-docosatetraenoyl-CoA ⇌ 10,13,16-docosatrienoyl-CoA + NADP+  (endoplasmic reticulum)
   Genes: elovl1b or elov7 or LOC106599266 or LOC106569200
   Evidence: PMID 10970790

352. RE3110R, EC 3.3.2.9
   (6Z,9Z,12Z,15Z)-octadecatetraenoyl-CoA + H+ + malonyl-CoA → CO2 + CoA + 3-keto-eicosa-8,11,14,17-all-cis-tetraenoyl-CoA  (endoplasmic reticulum)
   Genes: elovl1b or elvol5a or LOC106611586 or elovl6 or elov7 or LOC106599266 or LOC106569200 or elovl2 or elovl5
   Evidence: PMID 10970790

353. RE3112R, EC 3.1.3.59
   H+ + NADPH + 3-keto-eicosa-8,11,14,17-all-cis-tetraenoyl-CoA ⇌ NADP+ + 3(S)-hydroxy-all-cis-8,11,14,17-eicosatetraenoyl-CoA  (endoplasmic reticulum)
   Genes: elovl1b or elov7 or LOC106599266 or LOC106569200
   Evidence: PMID 10970790

354. RE3113R
   3(S)-hydroxy-all-cis-8,11,14,17-eicosatetraenoyl-CoA ⇌ H2O + eicosa-(2E,8Z,11Z,14Z,17Z)-pentaenoyl-CoA  (endoplasmic reticulum)
   Genes: elovl1b or elov7 or LOC106599266 or LOC106569200
   Evidence: PMID 10970790

355. RE3106R
   H+ + NADPH + eicosa-(2E,8Z,11Z,14Z,17Z)-pentaenoyl-CoA ⇌ (8Z,11Z,14Z,17Z)-eicosatetraenoyl-CoA + NADP+  (endoplasmic reticulum)
   Genes: elovl1b or elov7 or LOC106599266 or LOC106569200
   Evidence: PMID 10970790

356. RE3170R
   (8Z,11Z,14Z,17Z)-eicosatetraenoyl-CoA + H+ + malonyl-CoA → CO2 + CoA + 3-oxo-docosa-10,13,16,19-all-cis-tetraenoyl-CoA  (endoplasmic reticulum)
   Genes: elovl1b or elvol5a or LOC106611586 or elovl6 or elov7 or LOC106599266 or LOC106569200 or elovl2 or elovl5
   Evidence: PMID 10970790

357. RE3171R, EC 6.2.1.3
   H+ + NADPH + 3-oxo-docosa-10,13,16,19-all-cis-tetraenoyl-CoA ⇌ NADP+ + 3(S)-hydroxy-docosa-10,13,16,19-all-cis-tetraenoyl-CoA  (endoplasmic reticulum)
   Genes: elovl1b or elov7 or LOC106599266 or LOC106569200
   Evidence: PMID 10970790

358. RE3172R
   3(S)-hydroxy-docosa-10,13,16,19-all-cis-tetraenoyl-CoA ⇌ H2O + trans,cis,cis,cis,cis-2,10,13,16,19-docosapentaenoyl-CoA  (endoplasmic reticulum)
   Genes: elovl1b or elov7 or LOC106599266 or LOC106569200
   Evidence: PMID 10970790

359. RE3169R, EC 1.1.1.35
   H+ + NADPH + trans,cis,cis,cis,cis-2,10,13,16,19-docosapentaenoyl-CoA ⇌ 10,13,16,19-docosatetraenoyl-CoA + NADP+  (endoplasmic reticulum)
   Genes: elovl1b or elov7 or LOC106599266 or LOC106569200
   Evidence: PMID 10970790

360. RE3174R
   10,13,16,19-docosatetraenoyl-CoA + H+ + malonyl-CoA → CO2 + CoA + 3-oxo-tetracosa-12,15,18,21-all-cis-tetraenoyl-CoA  (endoplasmic reticulum)
   Genes: elovl1b or elvol5a or LOC106611586 or elovl6 or elov7 or LOC106599266 or LOC106569200 or elovl2 or elovl5
   Evidence: PMID 10970790

361. RE3175R
   H+ + NADPH + 3-oxo-tetracosa-12,15,18,21-all-cis-tetraenoyl-CoA ⇌ NADP+ + 3(S)-hydroxy-tetracosa-12,15,18,21-all-cis-tetraenoyl-CoA  (endoplasmic reticulum)
   Genes: elovl1b or elov7 or LOC106599266 or LOC106569200
   Evidence: PMID 10970790

362. RE3154, EC 6.2.1.3
   H+ + NADPH + 3-oxo-tetracosa-9,12,15,18-all-cis-tetraenoyl-CoA ⇌ NADP+ + 3(S)-hydroxy-tetracosa-12,15,18,21-all-cis-tetraenoyl-CoA  (endoplasmic reticulum)
   Genes: elovl1b or elov7 or LOC106599266 or LOC106569200
   Evidence: PMID 10970790

363. RE3155
   3(S)-hydroxy-tetracosa-12,15,18,21-all-cis-tetraenoyl-CoA ⇌ H2O + 2-trans-9,12,15,18-all-cis-tetracosapentaenoyl-CoA  (endoplasmic reticulum)
   Genes: elovl1b or elov7 or LOC106599266 or LOC106569200
   Evidence: PMID 10970790

364. RE3150
   H+ + NADPH + 2-trans-9,12,15,18-all-cis-tetracosapentaenoyl-CoA ⇌ NADP+ + Tetracosa-9,12,15,18-All-Cis-Tetraenoyl Coenzyme A  (endoplasmic reticulum)
   Genes: elovl1b or elov7 or LOC106599266 or LOC106569200
   Evidence: PMID 10970790

365. RE3176
   3(S)-hydroxy-tetracosa-12,15,18,21-all-cis-tetraenoyl-CoA ⇌ H2O + trans,cis,cis,cis,cis-2,12,15,18,21-tetracosapentaenoyl-CoA  (endoplasmic reticulum)
   Genes: elovl1b or elov7 or LOC106599266 or LOC106569200
   Evidence: PMID 10970790

366. RE3173
   H+ + NADPH + trans,cis,cis,cis,cis-2,12,15,18,21-tetracosapentaenoyl-CoA ⇌ 12,15,18,21-tetracosatetraenoyl-CoA + NADP+  (endoplasmic reticulum)
   Genes: elovl1b or elov7 or LOC106599266 or LOC106569200
   Evidence: PMID 10970790

367. RE3120R, EC 1.2.1.48
   (5Z,8Z,11Z,14Z,17Z)-eicosapentaenoyl-CoA + H+ + malonyl-CoA → CO2 + CoA + 3-oxo-docosa-7,10,13,16,19-all-cis-pentaenoyl-CoA  (endoplasmic reticulum)
   Genes: elovl1b or elvol5a or LOC106611586 or elovl6 or elov7 or LOC106599266 or LOC106569200 or elovl2 or elovl5
   Evidence: PMID 10970790

368. RE3121R, EC 6.2.1.24
   H+ + NADPH + 3-oxo-docosa-7,10,13,16,19-all-cis-pentaenoyl-CoA ⇌ NADP+ + 3(S)-hydroxy-docosa-7,10,13,16,19-all-cis-pentaenoyl-CoA  (endoplasmic reticulum)
   Genes: elovl1b or elov7 or LOC106599266 or LOC106569200
   Evidence: PMID 10970790

369. RE3122R, EC 1.2.1.48
   3(S)-hydroxy-docosa-7,10,13,16,19-all-cis-pentaenoyl-CoA ⇌ H2O + 2-trans-7,10,13,16,19-all-cis-docosahexaenoyl-CoA  (endoplasmic reticulum)
   Genes: elovl1b or elov7 or LOC106599266 or LOC106569200
   Evidence: PMID 10970790

370. RE3119R, EC 1.14.11.18
   H+ + NADPH + 2-trans-7,10,13,16,19-all-cis-docosahexaenoyl-CoA ⇌ (7Z,10Z,13Z,16Z,19Z)-docosapentaenoyl-CoA + NADP+  (endoplasmic reticulum)
   Genes: elovl1b or elov7 or LOC106599266 or LOC106569200
   Evidence: PMID 10970790

371. RE3124R, EC 1.1.1.35
   (7Z,10Z,13Z,16Z,19Z)-docosapentaenoyl-CoA + H+ + malonyl-CoA → CO2 + CoA + 3-oxo-all-cis-6,9,12,15,18-tetracosapentaenoyl-CoA  (endoplasmic reticulum)
   Genes: elovl1b or elvol5a or LOC106611586 or elovl6 or elov7 or LOC106599266 or LOC106569200 or elovl2 or elovl5
   Evidence: PMID 10970790

372. RE3125R, EC 1.3.3.6
   H+ + NADPH + 3-oxo-all-cis-6,9,12,15,18-tetracosapentaenoyl-CoA ⇌ NADP+ + 3(S)-hydroxy-tetracosa-9,12,15,18,21-all-cis-pentaenoyl-CoA  (endoplasmic reticulum)
   Genes: elovl1b or elov7 or LOC106599266 or LOC106569200
   Evidence: PMID 10970790

373. RE3126R, EC 4.2.1.17
   3(S)-hydroxy-tetracosa-9,12,15,18,21-all-cis-pentaenoyl-CoA ⇌ H2O + 2-trans-9,12,15,18,21-all-cis-tetracosahexaenoyl-CoA  (endoplasmic reticulum)
   Genes: elovl1b or elov7 or LOC106599266 or LOC106569200
   Evidence: PMID 10970790

374. RE3123R
   H+ + NADPH + 2-trans-9,12,15,18,21-all-cis-tetracosahexaenoyl-CoA ⇌ NADP+ + Tetracosa-9,12,15,18,21-All-Cis-Pentaenoyl Coenzyme A  (endoplasmic reticulum)
   Genes: elovl1b or elov7 or LOC106599266 or LOC106569200
   Evidence: PMID 10970790

375. RE3147C
   (4Z,7Z,10Z,13Z,16Z,19Z)-docosahexaenoyl-CoA + 3 H+ + NADPH ⇌ (7Z,10Z,13Z,16Z)-docosatetraenoyl-CoA + NADP+  (cytosol)
   Evidence: PMID 10970790

376. RE3148C
   (7Z,10Z,13Z,16Z)-docosatetraenoyl-CoA + malonyl-CoA → 3-oxo-tetracosa-9,12,15,18,21-all-cis-pentaenoyl-CoA + CO2 + CoA + H+  (cytosol)
   Genes: ENSSSAG00000002910 or elvol5a or elovl4 or ENSSSAG00000024077 or ENSSSAG00000030785 or ENSSSAG00000054619 or LOC106611586 or elovl6 or elovl2 or elovl5
   Evidence: PMID 10970790

377. RE3147R
   (4Z,7Z,10Z,13Z,16Z,19Z)-docosahexaenoyl-CoA + 3 H+ + NADPH ⇌ (7Z,10Z,13Z,16Z)-docosatetraenoyl-CoA + NADP+  (endoplasmic reticulum)
   Genes: elovl1b or elov7 or LOC106599266 or LOC106569200
   Evidence: PMID 10970790

378. RE3148R, EC 1.1.1.50
   (7Z,10Z,13Z,16Z)-docosatetraenoyl-CoA + malonyl-CoA → CO2 + CoA + H+ + 3-oxo-all-cis-6,9,12,15,18-tetracosapentaenoyl-CoA  (endoplasmic reticulum)
   Genes: elovl1b or elvol5a or LOC106611586 or elovl6 or elov7 or LOC106599266 or LOC106569200 or elovl2 or elovl5
   Evidence: PMID 10970790

379. RE3150
   2-trans-9,12,15,18-all-cis-tetracosapentaenoyl-CoA + H+ + NADPH ⇌ NADP+ + Tetracosa-9,12,15,18-All-Cis-Tetraenoyl Coenzyme A  (cytosol)
   Evidence: PMID 10970790

380. RE3151R, EC 1.1.1.145
   arachidonyl-CoA + H+ + malonyl-CoA → CO2 + CoA + 3-oxo-docosa-7,10,13,16-all-cis-tetraenoyl-CoA  (endoplasmic reticulum)
   Genes: elovl1b or elvol5a or LOC106611586 or elovl6 or elov7 or LOC106599266 or LOC106569200 or elovl2 or elovl5
   Evidence: PMID 10970790

381. RE3152R
   H+ + NADPH + 3-oxo-docosa-7,10,13,16-all-cis-tetraenoyl-CoA ⇌ NADP+ + 3(S)-hydroxy-docosa-7,10,13,16-all-cis-tetraenoyl-CoA  (endoplasmic reticulum)
   Genes: elovl1b or elov7 or LOC106599266 or LOC106569200
   Evidence: PMID 10970790

382. RE3153R
   3(S)-hydroxy-docosa-7,10,13,16-all-cis-tetraenoyl-CoA ⇌ H2O + (2E,7Z,10Z,13Z,16Z)-docosapentaenoyl-CoA  (endoplasmic reticulum)
   Genes: elovl1b or elov7 or LOC106599266 or LOC106569200
   Evidence: PMID 10970790

383. RE3161R
   H+ + linoleoyl-CoA + malonyl-CoA → CO2 + CoA + 3-oxoeicosa-cis,cis-11,14-dienoyl-CoA  (endoplasmic reticulum)
   Genes: elovl1b or elvol5a or LOC106611586 or elovl6 or elov7 or LOC106599266 or LOC106569200 or elovl2 or elovl5
   Evidence: PMID 10970790

384. RE3162R
   H+ + NADPH + 3-oxoeicosa-cis,cis-11,14-dienoyl-CoA ⇌ NADP+ + (3S)-hydroxy-eicosa-cis,cis-11,14-dienoyl-CoA  (endoplasmic reticulum)
   Genes: elovl1b or elov7 or LOC106599266 or LOC106569200
   Evidence: PMID 10970790

385. RE3163R
   (3S)-hydroxy-eicosa-cis,cis-11,14-dienoyl-CoA ⇌ H2O + trans,cis,cis-2,11,14-eicosatrienoyl-CoA  (endoplasmic reticulum)
   Genes: elovl1b or elov7 or LOC106599266 or LOC106569200
   Evidence: PMID 10970790

386. RE3164R
   H+ + NADPH + trans,cis,cis-2,11,14-eicosatrienoyl-CoA ⇌ (11Z,14Z)-eicosadienoyl-CoA + NADP+  (endoplasmic reticulum)
   Genes: elovl1b or elov7 or LOC106599266 or LOC106569200
   Evidence: PMID 10970790

387. Enoyl Coenzyme A Hydratase, EC 4.2.1.17
   3alpha,7alpha,12alpha-trihydroxy-5beta-cholest-24-enoyl-CoA + H2O ⇌ 24(R),25(R)-Varanoyl Coenzyme A  (mitochondria)
   Genes: hadhb or ENSSSAG00000052819 or ehhadh or LOC106611334 or LOC106603767 or echs1
   Evidence: PMID 10709654

388. 3-Hydroxyacyl Coenzyme A Dehydrogenase, EC 1.1.1.35
   NAD+ + 24(R),25(R)-Varanoyl Coenzyme A ⇌ H+ + NADH + 24-Oxo-25(R)-Trihydroxycoprostanoyl Coenzyme A  (mitochondria)
   Genes: hsd17b10 or LOC123744197 or ENSSSAG00000052819 or ehhadh or hsd17b4 or ENSSSAG00000078154
   Evidence: PMID 10709654

389. Enoyl Coenzyme A Hydratase, EC 4.2.1.17
   3alpha,7alpha,12alpha-trihydroxy-5beta-cholest-24-enoyl-CoA + H2O ⇌ 24(R),25(R)-Varanoyl Coenzyme A  (peroxisome)
   Genes: ENSSSAG00000052819 or ehhadh
   Evidence: PMID 10709654

390. 3-Hydroxyacyl Coenzyme A Dehydrogenase, EC 1.1.1.35
   NAD+ + 24(R),25(R)-Varanoyl Coenzyme A ⇌ H+ + NADH + 24-Oxo-25(R)-Trihydroxycoprostanoyl Coenzyme A  (peroxisome)
   Genes: ENSSSAG00000052819 or ehhadh or hsd17b4 or ENSSSAG00000078154
   Evidence: PMID 10709654

391. 3-Hydroxyacyl Coenzyme A Dehydrogenase, EC 1.1.1.35
   NAD+ + 24(R),25(R)-Varanoyl Coenzyme A ⇌ H+ + NADH + 24-Oxo-25(R)-Trihydroxycoprostanoyl Coenzyme A  (cytosol)
   Evidence: PMID 10709654

392. Acyl Coenzyme A Oxidase, EC 1.3.3.6
   O2 + Cis-6-Dodecenoyl Coenzyme A → H2O2 + trans,cis-lauro-2,6-dienoyl-CoA  (peroxisome)
   Genes: ENSSSAG00000039321 or LOC100380782 or acox3
   Evidence: PMID 11356164, 7775433

Subsystem: Fatty acid oxidation